# combined pituitary hormone deficiency 6

Organism: Mus musculus
Source: Rat Genome Database disease ontology annotations
Evidence codes: ISO sequence orthology

A combined pituitary hormone deficiency that has material basis in heterozygous mutation in the OTX2 gene on chromosome 14q21.

Genes annotated directly (1):
- Otx2 (orthodenticle homeobox 2): ISO from OMIM; ISO from ClinVar PMID:18728160

Identifier: DOID:0061022
Synonyms: COMBINED PITUITARY HORMONE DEFICIENCY, DOMINANT; CPHD6
Parent terms: is a autosomal dominant disease; is a combined pituitary hormone deficiency
